Glyoxylate and dicarboxylate metabolism - Streptomyces collinus
KEGG pathway sci00630
Organism: Streptomyces collinus (Prokaryotes > Bacteria > Actinomycetota > Streptomyces)
Derived from the reference map by orthology, which does not show that the pathway is active here.
Class: Metabolism > Carbohydrate metabolism

Propanoyl-CoA metabolism, propanoyl-CoA => succinyl-CoA (module M00741, complete in this genome)
1) Propanoyl-CoA => (S)-Methylmalonyl-CoA. ATP + Propanoyl-CoA + HCO3- <=> ADP + Orthophosphate + (S)-Methylmalonyl-CoA (R01859, EC 6.4.1.3). Catalysed by acetyl-CoA/propionyl-CoA/long-chain acyl-CoA carboxylase, biotin carboxylase, biotin carboxyl carrier protein: B446_23085; propionyl-CoA/long-chain acyl-CoA carboxylase carboxyl transferase subunit: B446_23110; acyl-CoA carboxylase epsilon subunit: B446_23105.
2) (S)-Methylmalonyl-CoA => (R)-Methylmalonyl-CoA. (R)-Methylmalonyl-CoA <=> (S)-Methylmalonyl-CoA (R02765, EC 5.1.99.1). Catalysed by methylmalonyl-CoA/ethylmalonyl-CoA epimerase: B446_25305.
3) (R)-Methylmalonyl-CoA <=> Succinyl-CoA (R00833, EC 5.4.99.2). Catalysed by methylmalonyl-CoA mutase: B446_27670, B446_27675; methylmalonyl-CoA mutase, N-terminal domain: B446_22855.

Glyoxylate cycle (module M00012, partly present)
1) Acetyl-CoA + Oxaloacetate <=> Citrate. Citrate + CoA <=> Acetyl-CoA + H2O + Oxaloacetate (R00351, EC 2.3.3.1). Catalysed by citrate synthase: gltA (B446_14505), B446_17175, B446_27320, B446_27325.
2) Citrate <=> cis-Aconitate. Citrate <=> cis-Aconitate + H2O (R01325, EC 4.2.1.3). Catalysed by aconitate hydratase: B446_28170.
3) cis-Aconitate <=> Isocitrate. Isocitrate <=> cis-Aconitate + H2O (R01900, EC 4.2.1.3). Catalysed by aconitate hydratase: B446_28170.
4) Isocitrate => Glyoxylate. Reaction R00479. No gene is listed for this step.
5) Acetyl-CoA + Glyoxylate <=> (S)-Malate. (S)-Malate + CoA <=> Acetyl-CoA + H2O + Glyoxylate (R00472, EC 2.3.3.9). Catalysed by malate synthase: B446_29270.
6) (S)-Malate <=> Oxaloacetate. (S)-Malate + NAD+ <=> Oxaloacetate + NADH + H+ (R00342, EC 1.1.1.37). Catalysed by malate dehydrogenase: B446_22630.

Further reactions
  Acetyl-CoA => Acetoacetyl-CoA. 2 Acetyl-CoA <=> CoA + Acetoacetyl-CoA (R00238, EC 2.3.1.16, 2.3.1.9). Catalysed by acetyl-CoA C-acetyltransferase: B446_12245, B446_30705, B446_10585, B446_04705, B446_16010, B446_25310.
  (2S)-Ethylmalonyl-CoA <=> (2R)-Ethylmalonyl-CoA (R09979, EC 5.1.99.1). Catalysed by methylmalonyl-CoA/ethylmalonyl-CoA epimerase: B446_25305.
  (2R)-Ethylmalonyl-CoA <=> (2S)-Methylsuccinyl-CoA (R09292, EC 5.4.99.63). Catalysed by ethylmalonyl-CoA mutase: B446_29765.
  2-Phosphoglycolate => Glycolate. 2-Phosphoglycolate + H2O <=> Glycolate + Orthophosphate (R01334, EC 3.1.3.18). Catalysed by phosphoglycolate phosphatase: B446_17365.
  Glycolate + Oxygen <=> Glyoxylate + Hydrogen peroxide (R00475, EC 1.1.3.15). Catalysed by glycolate dehydrogenase FAD-linked subunit: B446_15285.
  Hydrogen peroxide => Oxygen. 2 Hydrogen peroxide <=> Oxygen + 2 H2O (R00009, EC 1.11.1.6). Catalysed by catalase: B446_24525, B446_29140.
  Glycine => L-Serine. 5,10-Methylenetetrahydrofolate + Glycine + H2O <=> Tetrahydrofolate + L-Serine (R00945, EC 2.1.2.1). Catalysed by glycine hydroxymethyltransferase: glyA (B446_25635), B446_25145, B446_22710.
  Glycine => Ammonia. Glycine + Tetrahydrofolate + NAD+ <=> 5,10-Methylenetetrahydrofolate + Ammonia + CO2 + NADH + H+ (R01221, EC 1.4.1.27). Catalysed by glycine cleavage system P protein (glycine dehydrogenase): B446_07100; dihydrolipoyl dehydrogenase: B446_11425; glycine cleavage system T protein (aminomethyltransferase): gcvT (B446_25645); glycine cleavage system H protein: B446_25640.
  Glyoxylate => 2-Hydroxy-3-oxopropanoate. 2 Glyoxylate <=> 2-Hydroxy-3-oxopropanoate + CO2 (R00013, EC 4.1.1.47). Catalysed by tartronate-semialdehyde synthase: B446_29125.
  Formate <=> CO2. Formate + NAD+ <=> H+ + CO2 + NADH (R00519, EC 1.17.1.9). Catalysed by formate dehydrogenase major subunit: B446_03810, B446_03815; formate dehydrogenase iron-sulfur subunit: B446_03790; formate dehydrogenase subunit gamma: B446_08690.
  2-Oxoglutarate + Glyoxylate => 2-Hydroxy-3-oxoadipate. 2-Hydroxy-3-oxoadipate + CO2 <=> 2-Oxoglutarate + Glyoxylate (R00474, EC 2.2.1.5). Catalysed by multifunctional 2-oxoglutarate metabolism enzyme: kgd (B446_24845).
  Glycolate => Glyoxylate. Glycolate + Acceptor <=> Glyoxylate + Reduced acceptor (R00476, EC 1.1.99.14). Catalysed by glycolate dehydrogenase FAD-linked subunit: B446_15285.
  L-Glutamate => L-Glutamine. ATP + L-Glutamate + Ammonia <=> ADP + Orthophosphate + L-Glutamine (R00253, EC 6.3.1.2). Catalysed by glutamine synthetase: B446_11515, B446_11600, B446_11780, B446_08345, B446_31015.
  Hydroxypyruvate <=> 2-Hydroxy-3-oxopropanoate (R01394, EC 5.3.1.22). Catalysed by hydroxypyruvate isomerase: B446_29150.
  D-Glycerate <=> 2-Hydroxy-3-oxopropanoate. D-Glycerate + NAD+ <=> 2-Hydroxy-3-oxopropanoate + NADH + H+ (R01745, EC 1.1.1.60). Catalysed by 2-hydroxy-3-oxopropionate reductase: B446_29145.
  D-Glycerate <=> 2-Hydroxy-3-oxopropanoate. D-Glycerate + NADP+ <=> 2-Hydroxy-3-oxopropanoate + NADPH + H+ (R01747, EC 1.1.1.60). Catalysed by 2-hydroxy-3-oxopropionate reductase: B446_29145.
  D-Glycerate => 2-Phospho-D-glycerate. D-Glycerate + ATP <=> 2-Phospho-D-glycerate + ADP (R08572, EC 2.7.1.165). Catalysed by glycerate 2-kinase: B446_29735.
  Acetate => Acetyl-CoA. ATP + Acetate + CoA <=> AMP + Diphosphate + Acetyl-CoA (R00235, EC 6.2.1.1). Catalysed by acetyl-CoA synthetase: B446_29110, B446_20425.
  4-Hydroxy-2-oxoglutarate <=> Pyruvate + Glyoxylate (R00470, EC 4.1.3.42). Catalysed by 2-dehydro-3-deoxyphosphogluconate aldolase / (4S)-4-hydroxy-2-oxoglutarate aldolase: B446_12035.
  N-Formylderivatives => Formate. 10-Formyltetrahydrofolate + H2O <=> Formate + Tetrahydrofolate (R00944, EC 3.5.1.10). Catalysed by formyltetrahydrofolate deformylase: purU (B446_17105).

Compounds on the reference map, across all species
Oxygen; CO2; Ammonia; Pyruvate; Acetyl-CoA; L-Glutamate; 2-Oxoglutarate; Hydrogen peroxide; Acetate; Oxaloacetate; Glycine; Succinate; Glyoxylate; Formate; L-Glutamine; L-Serine; Succinyl-CoA; Propanoyl-CoA; Glycerone phosphate; Butanoyl-CoA; (S)-Malate; Citrate; Glycolate; Hydroxypyruvate; 3-Phospho-D-glycerate; Oxalate; D-Glycerate; Glycolaldehyde; Isocitrate; Oxalyl-CoA; Acetoacetyl-CoA; cis-Aconitate; meso-Tartaric acid; 2-Phospho-D-glycerate; (S)-Methylmalonyl-CoA; Formyl-CoA; Crotonoyl-CoA; Pentanoyl-CoA; (R,R)-Tartaric acid; Dihydroxyfumarate; 2-Phosphoglycolate; 4-Hydroxy-2-oxoglutarate; 2-Hydroxy-3-oxopropanoate; D-Ribulose 1,5-bisphosphate; (R)-Methylmalonyl-CoA; Ethylene glycol; Mesaconate; 3-Ethylmalate; 3-Oxalomalate; 3-Propylmalate; Formyl phosphate; 2-Hydroxy-3-oxoadipate; 2-Hydroxy-3-oxosuccinate; trans-2,3-Epoxysuccinate; (R)-3-Hydroxybutanoyl-CoA; L-threo-3-Methylaspartate; L-Malyl-CoA; L-erythro-3-Methylmalyl-CoA; 2-Methylfumaryl-CoA; N-Formylderivatives; (2S)-Ethylmalonyl-CoA; (2S)-Methylsuccinyl-CoA; (2R)-Ethylmalonyl-CoA; D-Ribulose 1-phosphate

Modules complete in this genome
  Propanoyl-CoA metabolism, propanoyl-CoA => succinyl-CoA (M00741)
  Glycine cleavage system (M00621)

Related pathways
  Glycolysis / Gluconeogenesis; Citrate cycle (TCA cycle); Pentose phosphate pathway; Ascorbate and aldarate metabolism; Fatty acid degradation; Purine metabolism; Alanine, aspartate and glutamate metabolism; Glycine, serine and threonine metabolism; Pyruvate metabolism; Carbon fixation by Calvin cycle; Vitamin B6 metabolism; Nitrogen metabolism
